EMBL GEMs Belliella baltica DSM 15883: Glycolysis / Gluconeogenesis
Organism: Belliella baltica DSM 15883
17 reactions and 26 genes.
The model file names no subsystems; reactions are grouped by the subsystem or pathway that their identifiers have in BiGG, VMH, KEGG or MetaCyc, so a group may be only a fragment of its pathway.

1. Alcohol dehydrogenase (ethanol, NADP) (ALCD2y), EC 1.1.1.1, 1.1.1.184, 1.1.1.2
   Ethanol + Nicotinamide adenine dinucleotide phosphate <=> Acetaldehyde + H+ + Nicotinamide adenine dinucleotide phosphate - reduced  (cytosol)
   Genes: WP_014773384.1

2. Enolase (ENO), EC 4.2.1.11
   D-Glycerate 2-phosphate <=> H2O + Phosphoenolpyruvate  (cytosol)
   Genes: WP_014772321.1

3. Pyruvate kinase (PYK), EC 2.7.1.40
   ADP + H+ + Phosphoenolpyruvate => ATP + Pyruvate  (cytosol)
   Genes: WP_014773822.1 or WP_014773824.1

4. Glycine-cleavage complex (GCCc), EC 1.8.1.4
   Nicotinamide adenine dinucleotide + Dihydrolipolprotein => H+ + Nicotinamide adenine dinucleotide - reduced + Lipoylprotein  (cytosol)
   Genes: WP_014771963.1

5. Hexokinase (D-glucose:ATP) (HEX1), EC 2.7.1.2
   ATP + D-Glucose => ADP + D-Glucose 6-phosphate + H+  (cytosol)
   Genes: WP_014773406.1 or WP_014773703.1

6. Glucose-6-phosphate isomerase (PGI), EC 5.3.1.9
   D-Glucose 6-phosphate <=> D-Fructose 6-phosphate  (cytosol)
   Genes: WP_014772879.1

7. Phosphofructokinase (PFK), EC 2.7.1.11
   ATP + D-Fructose 6-phosphate => ADP + D-Fructose 1,6-bisphosphate + H+  (cytosol)
   Genes: WP_014773114.1 or WP_014773781.1 or WP_014773814.1

8. Fructose-bisphosphate aldolase (FBA), EC 4.1.2.13
   D-Fructose 1,6-bisphosphate <=> Dihydroxyacetone phosphate + Glyceraldehyde 3-phosphate  (cytosol)
   Genes: WP_014773710.1 or WP_014773783.1

9. Triose-phosphate isomerase (TPI), EC 5.3.1.1
   Dihydroxyacetone phosphate <=> Glyceraldehyde 3-phosphate  (cytosol)
   Genes: WP_014771050.1 or WP_014771715.1

10. Glyceraldehyde-3-phosphate dehydrogenase (GAPD), EC 1.2.1.59
   Glyceraldehyde 3-phosphate + Nicotinamide adenine dinucleotide + Phosphate <=> 3-Phospho-D-glyceroyl phosphate + H+ + Nicotinamide adenine dinucleotide - reduced  (cytosol)
   Genes: WP_014773284.1 or WP_014774260.1

11. Phosphoglycerate kinase (PGK), EC 2.7.2.3
   3-Phospho-D-glycerate + ATP <=> 3-Phospho-D-glyceroyl phosphate + ADP  (cytosol)
   Genes: WP_014771050.1

12. Fructose-bisphosphatase (FBP), EC 3.1.3.11
   D-Fructose 1,6-bisphosphate + H2O => D-Fructose 6-phosphate + Phosphate  (cytosol)
   Genes: WP_014772194.1

13. PEPCK re (PEPCK_re), EC 4.1.1.32
   GTP + Oxaloacetate => CO2 + GDP + Phosphoenolpyruvate  (cytosol)
   Genes: WP_014772971.1

14. Phosphoglycerate mutase (PGM), EC 5.4.2.12
   D-Glycerate 2-phosphate <=> 3-Phospho-D-glycerate  (cytosol)
   Genes: WP_014772038.1 or WP_014772770.1 or WP_014774177.1 or WP_041779253.1

15. Glycogen phosphorylase (GLCP)
   Glycogen + Phosphate => D-Glucose 1-phosphate  (cytosol)
   Genes: WP_014772160.1

16. Glucose-1-phosphate adenylyltransferase (GLGC), EC 2.7.7.27
   ATP + D-Glucose 1-phosphate + H+ => ADPglucose + Diphosphate  (cytosol)

17. Glycogen synthase (ADPGlc) (GLCS1), EC 2.4.1.21
   ADPglucose => ADP + Glycogen + H+  (cytosol)
   Genes: WP_014771710.1 or WP_014772208.1